Sec pathway in Wielerella bovis 08LB461

Genome GCF_022354425.1 (Betaproteobacteria); 8 of 9 orthologous groups present.

- SecA, Preprotein translocase subunit SecA (COG0653): MIS33_RS01705 (WP_249447108.1, 927 aa)
- SecB, Preprotein translocase subunit SecB (COG1952): MIS33_RS11200 (WP_249446884.1, 147 aa)
- SecE, Preprotein translocase subunit SecE (COG0690): MIS33_RS00490 (WP_249442744.1, 72 aa)
- SecG, Protein translocase subunit SecG (COG1314): MIS33_RS07950 (WP_249442057.1, 115 aa)
- SecY, Preprotein translocase subunit SecY (COG0201): MIS33_RS00240 (WP_249446959.1, 431 aa)
- Srp, Signal recognition particle GTPase Srp/Ffh (COG0541): MIS33_RS00665 (WP_249442777.1, 454 aa)
- FtsY, Signal recognition particle GTPase FtsY (COG0552): MIS33_RS11460 (WP_249447748.1, 430 aa)
- YidC, Membrane protein insertase Oxa1/YidC/SpoIIIJ (COG0706): MIS33_RS11645 (WP_249446932.1, 555 aa)
Not found in this genome: Oxa1 (COG1422)
